Path2Models BMID000000142116: Phenylalanine metabolism
Organism: Thermoanaerobacterium saccharolyticum (strain DSM 8691 / JW/SL-YS485)
7 reactions and 5 genes.
The model assigns no subsystems; reactions are grouped by the KEGG pathway of their KEGG reaction, so a group may be only a fragment of its pathway. Arrows are two-way because the pipeline did not curate directions.

1. L-Phenylalanine:2-oxoglutarate aminotransferase (MNXR32168_i), EC 2.6.1.1, 2.6.1.24, 2.6.1.42, 2.6.1.5, 2.6.1.57, 2.6.1.58, 2.6.1.60, 2.6.1.7, 2.6.1.9
   2-oxoglutarate + L-phenylalanine <-> keto-phenylpyruvate + L-glutamate  (intracellular)
   Genes: Tsac_1177 or Tsac_1857

2. L-phenylalanine:NAD+ oxidoreductase (deaminating) (MNXR7121_i), EC 1.4.1.20, 1.4.1.9
   H2O + NAD(+) + L-phenylalanine <-> H(+) + NADH(2-) + NH4(+) + keto-phenylpyruvate  (intracellular)
   Genes: Tsac_1177 or Tsac_1857

3. phenylpropanoate:NAD+ delta2-oxidoreductase (MNXR15002_i), EC 1.3.1.31
   H(+) + NADH(2-) + (2E)-3-phenylprop-2-enoate <-> 3-phenylpropionate + NAD(+)  (intracellular)
   Genes: Tsac_0256

4. acetaldehyde:NAD+ oxidoreductase (CoA-acetylating) (MNXR353_i), EC 1.2.1.10
   H(+) + NADH(2-) + acetyl-CoA(4-) <-> CoA + acetaldehyde + NAD(+)  (intracellular)
   Genes: Tsac_0416

5. 2-phenylacetamide amidohydrolase (MNXR706_i), EC 3.5.1.4
   H(+) + H2O + 2-phenylacetamide <-> H(+) + NH4(+) + phenylacetate  (intracellular)
   Genes: Tsac_2260

6. L-Phenylalanine:oxygen oxidoreductase (deaminating) (MNXR10200_i), EC 1.4.3.2
   H2O + dioxygen + L-phenylalanine <-> NH4(+) + keto-phenylpyruvate + hydrogen peroxide  (intracellular)
   Genes: Tsac_1177 or Tsac_1857

7. L-phenylalanine:pyruvate aminotransferase (MNXR8072_i), EC 2.6.1.58
   pyruvate + L-phenylalanine <-> keto-phenylpyruvate + L-alanine zwitterion  (intracellular)
   Genes: Tsac_1177 or Tsac_1857

Genes: Tsac_1177, Tsac_1857, Tsac_2260, Tsac_0256, Tsac_0416